Organism: Claveliimonas bilis c-25, genome GCF_020892095.1 (Clostridia); 5 of 10 orthologous groups of one pathway present.

- PorA, Pyruvate:ferredoxin oxidoreductase or related 2-oxoacid:ferredoxin oxidoreductase, alpha subunit (COG0674; EC 1.2.7.1): EUBC25_RS10605 (WP_230105454.1, 1179 aa)
  2 oxidized [2Fe-2S]-[ferredoxin] + pyruvate + CoA = 2 reduced [2Fe-2S]-[ferredoxin] + acetyl-CoA + CO2 + H(+)
- PorB, Pyruvate:ferredoxin oxidoreductase or related 2-oxoacid:ferredoxin oxidoreductase, beta subunit (COG1013; EC 1.2.7.1): EUBC25_RS10605 (WP_230105454.1, 1179 aa)
  2 oxidized [2Fe-2S]-[ferredoxin] + pyruvate + CoA = 2 reduced [2Fe-2S]-[ferredoxin] + acetyl-CoA + CO2 + H(+)
- PorG, Pyruvate:ferredoxin oxidoreductase or related 2-oxoacid:ferredoxin oxidoreductase, gamma subunit (COG1014; EC 1.2.7.1): EUBC25_RS02660 (WP_230106708.1, 192 aa), EUBC25_RS10605 (WP_230105454.1, 1179 aa)
  2 oxidized [2Fe-2S]-[ferredoxin] + pyruvate + CoA = 2 reduced [2Fe-2S]-[ferredoxin] + acetyl-CoA + CO2 + H(+)
- PorD, Pyruvate:ferredoxin oxidoreductase or related 2-oxoacid:ferredoxin oxidoreductase, delta subunit (COG1144; EC 1.2.7.1): EUBC25_RS10605 (WP_230105454.1, 1179 aa)
  2 oxidized [2Fe-2S]-[ferredoxin] + pyruvate + CoA = 2 reduced [2Fe-2S]-[ferredoxin] + acetyl-CoA + CO2 + H(+)
- PflD, Pyruvate-formate lyase (COG1882; EC 2.3.1.54): EUBC25_RS05540 (WP_230107177.1, 794 aa), EUBC25_RS08365 (WP_230105049.1, 80 aa), EUBC25_RS08370 (WP_230105050.1, 705 aa), EUBC25_RS09740 (WP_230105293.1, 750 aa)
  formate + acetyl-CoA = pyruvate + CoA
Not found in this genome: AcoB (COG0022), AceF (COG0508), AcoA (COG1071), AceE (COG2609), PDC1 (COG3961)

Pathway or system: Pyruvate oxidation.
